A KEGG organism pathway
Organism: Chryseobacterium sp. StRB126 (Prokaryotes > Bacteria > Bacteroidota > Chryseobacterium)
Projected from a reference pathway through KEGG orthologs, so not all of it need apply to this organism.

[Genes]
  CHSO_4437: large subunit ribosomal protein L1 [K02863]
  rplJ (CHSO_4436): large subunit ribosomal protein L10 [K02864]
  CHSO_4438: large subunit ribosomal protein L11 [K02867]
  CHSO_0074: large subunit ribosomal protein L14 [K02874]
  CHSO_0065: large subunit ribosomal protein L15 [K02876]
  CHSO_0077: large subunit ribosomal protein L16 [K02878]
  rplQ (CHSO_0058): large subunit ribosomal protein L17 [K02879]
  CHSO_0068: large subunit ribosomal protein L18 [K02881]
  CHSO_2504: large subunit ribosomal protein L20 [K02887]
  dapF2 (CHSO_0687): large subunit ribosomal protein L21 [K02888]
  CHSO_0079: large subunit ribosomal protein L22 [K02890]
  rplW (CHSO_0082): large subunit ribosomal protein L23 [K02892]
  rplX (CHSO_0073): large subunit ribosomal protein L24 [K02895]
  rplY (CHSO_0361): large subunit ribosomal protein L25 [K02897]
  rpmA (CHSO_0688): large subunit ribosomal protein L27 [K02899]
  rpmB (CHSO_4176): large subunit ribosomal protein L28 [K02902]
  rpmC2 (CHSO_0076): large subunit ribosomal protein L29 [K02904]
  CHSO_0084: large subunit ribosomal protein L3 [K02906]
  rpmD (CHSO_0066): large subunit ribosomal protein L30 [K02907]
  rpmE (CHSO_4597): large subunit ribosomal protein L31 [K02909]
  rpmF (CHSO_4531): large subunit ribosomal protein L32 [K02911]
  rpmG (CHSO_4177): large subunit ribosomal protein L33 [K02913]
  rpmI (CHSO_2505): large subunit ribosomal protein L35 [K02916]
  rplD (CHSO_0083): large subunit ribosomal protein L4 [K02926]
  CHSO_0072: large subunit ribosomal protein L5 [K02931]
  CHSO_0069: 50S ribosomal protein L6 [K02933]
  rplL (CHSO_4435): large subunit ribosomal protein L7/L12 [K02935]
  rplI (CHSO_2833): large subunit ribosomal protein L9 [K02939]
  CHSO_1629: small subunit ribosomal protein S1 [K02945]
  rpsK (CHSO_0061): small subunit ribosomal protein S11 [K02948]
  CHSO_0103: small subunit ribosomal protein S12 [K02950]
  rpsM (CHSO_0062): small subunit ribosomal protein S13 [K02952]
  rpsN (CHSO_0071): small subunit ribosomal protein S14 [K02954]
  CHSO_1468: small subunit ribosomal protein S15 [K02956]
  CHSO_4050: small subunit ribosomal protein S16 [K02959]
  CHSO_0075: small subunit ribosomal protein S17 [K02961]
  rpsR (CHSO_2832): small subunit ribosomal protein S18 [K02963]
  rpsS (CHSO_0080): small subunit ribosomal protein S19 [K02965]
  rpsB (CHSO_4559): small subunit ribosomal protein S2 [K02967]
  rpsU (CHSO_4452): small subunit ribosomal protein S21 [K02970]
  rpsC (CHSO_0078): small subunit ribosomal protein S3 [K02982]
  rpsD (CHSO_0060): small subunit ribosomal protein S4 [K02986]
  rpsE (CHSO_0067): small subunit ribosomal protein S5 [K02988]
  rpsF (CHSO_2831): small subunit ribosomal protein S6 [K02990]
  rpsG (CHSO_0102): small subunit ribosomal protein S7 [K02992]
  rpsH (CHSO_0070): small subunit ribosomal protein S8 [K02994]
  rpsI (CHSO_4560): small subunit ribosomal protein S9 [K02996]

This pathway is Ribosome - Chryseobacterium sp. StRB126.
KEGG pathway chz03010
Class: Genetic Information Processing > Translation
